Organism: Poecilia formosa. Proteins placed by automatic annotation (unreviewed entries).

Member: phosphoenolpyruvate carboxykinase (GTP) (EC 4.1.1.32). Genes: ENSPFOG00000001405.1 (A0A087X6J0)
  oxaloacetate + GTP = phosphoenolpyruvate + GDP + CO2 [RHEA:10388]
  L-seryl-[protein] + GTP = O-phospho-L-seryl-[protein] + GDP + H(+) [RHEA:64020]
Member: fructose-bisphosphatase (EC 3.1.3.11). Genes: ENSPFOG00000010778.2 (A0A087XYF1), ENSPFOG00000019355.2 (A0A087YN76)
  beta-D-fructose 1,6-bisphosphate + H2O = beta-D-fructose 6-phosphate + phosphate [RHEA:11064]
Member: glucose-6-phosphatase (EC 3.1.3.9). Genes: ENSPFOG00000017415.1 (A0A087YHJ8)
  D-glucose 6-phosphate + H2O = D-glucose + phosphate [RHEA:16689]
Member: triose-phosphate isomerase (EC 5.3.1.1); methylglyoxal synthase (EC 4.2.3.3). Genes: ENSPFOG00000009922.2 (A0A087XW28), ENSPFOG00000014538.2 (A0A087Y968)
  D-glyceraldehyde 3-phosphate = dihydroxyacetone phosphate [RHEA:18585]
  dihydroxyacetone phosphate = methylglyoxal + phosphate [RHEA:17937]
Other members. Genes: ENSPFOG00000009876.1 (A0A087XW53), ENSPFOG00000015953.1 (A0A087YDB4), ENSPFOG00000016460.1 (A0A087YES2), ENSPFOG00000017437.2 (A0A087YHL7)

Pathway: gluconeogenesis (carbohydrate biosynthesis) in Poecilia formosa.
